tetrahydrofolate biosynthesis II

Organism: Oryza glaberrima
Source: OglaberrimaCyc enzyme list, placed on PMN pathways by enzyme name (computationally predicted pathway/genome database)

Identifier: PWY-3742
Pathway class: Folate Biosynthesis
Evidence in the reference record: computational

Summary (from the reference record of this pathway):
General information: Tetrahydrofolate (vitamin B9) and its derivatives, commonly termed folates, are vital cofactors for enzymes mediating one-carbon-transfer reactions [PMID 9190084] [PMID 10785666]. Folates are involved in a wide range of key metabolic functions including the biosynthesis of methionine, purines, thymidylate and panthotenate. In plants folates are also involved in photorespiration, amino acid metabolism and chloroplastic protein biosynthesis [PMID 11960743] [PMID 12644692]. The fluxes through C1 pathways mediated by folates are especially high for methylated compounds such as the secondary metabolites lignin, alkaloids and betaines and for primary metabolites such as choline, pectine and chlorophyll [PMID 11337394]. Although the biosynthetic steps in microbial folate biosynthesis essentially mirror the plant variant several differences are noteworthy. In contrast to the bacteria pathway (superpathway of tetrahydrofolate biosynthesis and salvage) which predominantly takes place in the cytosol, the plant variant of tetrahydrofolate biosynthesis is split between three subcellular compartments [PMID 11960743]. Several plant enzymes involved in the tetrahydrofolate biosynthesis differ from their microbial counterparts with regard to functionality, regulation and composition [PMID 9190084] [PMID 14745019] [PMID 15500462]. Plants prefer the polyglutamylated forms of folates (compare folate polyglutamylation, folate polyglutamylation II) since the turnover rate of those compounds is markedly increased [PMID 9190084] and meets the high demands for folates as observed in plants [PMID 11960743]. In addition the conjugated forms of folate facilitate the retention of the vitamin within the cell and its subcellular compartments [PMID 1916088]. Bacteria, fungi, and plants synthesize folates de novo, but humans are unable to synthesize folate and need a dietary supply. Lack of folate is the most serious vitamin deficiency decease for humans and results in reduced DNA synthesis and cell division rate. Folates are, to a varying degree, all unstable, due to the oxidative cleavage into pteridine and pPABA glutamate moieties which is additionally promoted by light. The high demand for folate in fundamental metabolic processes and their chemical susceptibility to oxygen and light may be part of the difficulties to prevent folate deficiency even in highly developed countries and has aroused intensive research to genetically engineer the folate biosynthetic pathway. Special information: Folates are tripartite molecules and are made up of pterin, p-aminobenzoate (pABA) and glutamate moieties. In plants the pterin moiety is formed from GTP in the cytosol, which couples to pABA (synthesized in plastids) in mitochondria followed by subsequent glutamylation and reduction steps which may take place in cytosol, mitochondria and plastids [PMID 11960743] [PMID 11752472]. The one-carbon units are either attached to the N-5 of the pterin moiety, to the N-10 of the pAPA moiety or are brigded in between those two (e.g. 5,10-methenyl or methylene-THF). Increased efforts in research to unravel the plant folate biosynthesis have recently resulted in the cloning of the missing plant enzymes - aminodeoxychorismate synthase (ADCS) [PMID 14745019], aminodeoxychorismate lyase (ADC lyase) [PMID 15500462] and dihydroneopterin aldolase (DHN aldolase) [PMID 15107504] [PMID 15165863]completing the enzymatic steps in folate biosynthesis. In the pABA branch a reaction unique to plants has been identified, which reversibly converts pABA to its glucose ester by a cytosolic glucosyltransferase. It has been shown that most of the pAPA in plants exists as glucose ester. Although the physiological function of this reaction remains to be elucidated the glucose ester was proposed to be involved in storage and transportation processes of pAPA [PMID 12668665]. The complete set of folate enzymes is only present in mitochondria. However, the recent discovery that folylpolyglutamate synthases are present in cytosol, mitochondria and plastids with each of them encoded by a different gene in Arabidopsis thaliana [PMID 11752472] points to the fact that at least parts of the pathway can be carried out independently in those compartments. Interestingly, the enzyme hydrolyzing the polyglutamylated folates (γ-glutamyl hydrolase) has been found to be an extracellular enzyme in plants [PMID 8912628]. Consequently, the transport and exact conversion of folates and their derivatives within the different cell compartments and their regulation pattern remains to be clarified before successfully attempting the endeavor to genetically engineer this pathway.

Reactions in order:
1. GTP + H2O => H+ + formate + 7,8-dihydroneopterin 3'-triphosphate (EC 3.5.4.16; GTP-CYCLOHYDRO-I-RXN)
   enzyme: GTP cyclohydrolase I, encoded by ORGLA04G0247200
2. 7,8-dihydroneopterin 3'-triphosphate + H2O => H+ + 7,8-dihydroneopterin 3'-phosphate + diphosphate (EC 3.6.1.67; H2NEOPTERINP3PYROPHOSPHOHYDRO-RXN)
   no enzyme is linked to this step in the database
3. 7,8-dihydroneopterin 3'-phosphate + H2O => D-erythro-7,8-dihydroneopterin + phosphate (EC 3.6.1; DIHYDRONEOPTERIN-MONO-P-DEPHOS-RXN)
   no enzyme is linked to this step in the database
4. D-erythro-7,8-dihydroneopterin => glycolaldehyde + 6-(hydroxymethyl)-7,8-dihydropterin (EC 4.1.2.25; H2NEOPTERINALDOL-RXN)
   enzyme: dihydroneopterin aldolase, encoded by ORGLA09G0157800, ORGLA08G0186800
5. 6-(hydroxymethyl)-7,8-dihydropterin + ATP => H+ + (7,8-dihydropterin-6-yl)methyl diphosphate + AMP (EC 2.7.6.3; H2PTERIDINEPYROPHOSPHOKIN-RXN)
   enzyme: 2-amino-4-hydroxy-6-hydroxymethyldihydropteridine diphosphokinase, encoded by ORGLA07G0172300
6. chorismate + L-glutamine => 4-amino-4-deoxychorismate + L-glutamate (EC 2.6.1.85; PABASYN-RXN)
   enzyme: 4-amino-4-deoxychorismate synthase, encoded by ORGLA06G0219600
7. 4-amino-4-deoxychorismate => H+ + 4-aminobenzoate + pyruvate (EC 4.1.3.38; ADCLY-RXN)
   enzyme: aminodeoxychorismate lyase, encoded by ORGLA01G0078500, ORGLA07G0053000, ORGLA02G0107100, ORGLA05G0074300, ORGLA09G0172100
8. (7,8-dihydropterin-6-yl)methyl diphosphate + 4-aminobenzoate => 7,8-dihydropteroate + diphosphate (EC 2.5.1.15; H2PTEROATESYNTH-RXN)
   enzyme: dihydropteroate synthase, encoded by ORGLA07G0172300
   follows step 5
9. L-glutamate + 7,8-dihydropteroate + ATP => H+ + 7,8-dihydrofolate monoglutamate + phosphate + ADP (EC 6.3.2.12; DIHYDROFOLATESYNTH-RXN)
   enzyme: dihydrofolate synthetase, encoded by ORGLA12G0165800
10. a 7,8-dihydrofolate + NADPH + H+ => a tetrahydrofolate + NADP+ (EC 1.5.1.3; DIHYDROFOLATEREDUCT-RXN)
   enzyme: dihydrofolate reductase, encoded by ORGLA04G0112800, ORGLA12G0101900, ORGLA11G0116900
11. a tetrahydrofolate + L-glutamate + ATP => a tetrahydrofolate + ADP + phosphate (EC 6.3.2.17; FOLYLPOLYGLUTAMATESYNTH-RXN)
   enzyme: folylpoly-alpha-glutamate synthetase, encoded by ORGLA03G0006600
12. 5,6,7,8-tetrahydrofolate + L-glutamate + ATP => 2 H+ + THF-L-glutamate + ADP + phosphate (EC 6.3.2.17; RXN-6102)
   enzyme: Tetrahydrofolate synthase, encoded by ORGLA03G0006600
   follows step 10
13. UDP-α-D-glucose + 4-aminobenzoate => p-aminobenzoate-β-D-glucopyranosyl ester + UDP (RXN-6142)
   no enzyme is linked to this step in the database
   follows step 7
14. a 5,10-methenyltetrahydrofolate + H2O <=> an N10-formyltetrahydrofolate + H+ (EC 3.5.4.9; METHENYLTHFCYCLOHYDRO-RXN)
   enzyme: methenyltetrahydrofolate cyclohydrolase, encoded by ORGLA09G0041800, ORGLA02G0014500, ORGLA05G0033000
15. an N10-formyltetrahydrofolate + ADP + phosphate <=> a tetrahydrofolate + ATP + formate (EC 6.3.4.3; FORMATETHFLIG-RXN)
   enzyme: formate:tetrahydropteroylpolyglutamate ligase, encoded by ORGLA02G0126500

Genes (19): ORGLA04G0247200, ORGLA09G0157800, ORGLA08G0186800, ORGLA07G0172300, ORGLA06G0219600, ORGLA01G0078500, ORGLA07G0053000, ORGLA02G0107100, ORGLA05G0074300, ORGLA09G0172100, ORGLA12G0165800, ORGLA04G0112800, ORGLA12G0101900, ORGLA11G0116900, ORGLA03G0006600, ORGLA09G0041800, ORGLA02G0014500, ORGLA05G0033000, ORGLA02G0126500
